Membrane Metabolism in Acidithrix ferrooxidans Py F3
Subsystem of EMBL GEMs Acidithrix ferrooxidans Py F3, a genome-scale metabolic model of Acidithrix ferrooxidans Py F3. It holds 10 reactions and 1 gene.
The model file names no subsystems; reactions are grouped by the subsystem or pathway that their identifiers have in BiGG, VMH, KEGG or MetaCyc, so a group may be only a fragment of its pathway.

1. FASm220
   3 H+ + (S)-Methylmalonyl-CoA + 2 NADPH + Arachidic acid => CO2 + CoA + H2O + 2 NADP+ + Methyl behenic acid  (cytosol)
   Genes: WP_052606687.1

2. FASm240
   3 H+ + (S)-Methylmalonyl-CoA + 2 NADPH + Methyl behenic acid => CO2 + CoA + H2O + 2 NADP+ + Dimethyl lignoceric acid  (cytosol)
   Genes: WP_052606687.1

3. FASm260
   3 H+ + (S)-Methylmalonyl-CoA + 2 NADPH + Dimethyl lignoceric acid => CO2 + CoA + H2O + 2 NADP+ + Tri-methyl hexacosanoate  (cytosol)
   Genes: WP_052606687.1

4. FASm280
   3 H+ + (S)-Methylmalonyl-CoA + 2 NADPH + Tri-methyl hexacosanoate => CO2 + CoA + H2O + 2 NADP+ + Tetra-methyl octacosanoate  (cytosol)
   Genes: WP_052606687.1

5. PDIMAS
   2 H+ + 2 Tetra-methyl octacosanoate + Phthiocerol A => 2 H2O + Phthiocerol dimycocerosate A (Mtb)  (cytosol)

6. GGLUCT2
   5 L Glutamyl L alanine => L-Alanine + 5-Oxoproline  (cytosol)

7. PREPTHS
   14 H+ + 2 Malonyl-CoA + 2 (S)-Methylmalonyl-CoA + 10 NADPH + Eicosanoyl-ACP (n-C20:0) => 2 CO2 + 4 CoA + 5 H2O + 10 NADP+ + Phthiocerol precursor bound ACP  (cytosol)

8. PREPHACPH
   H2O + Phthiocerol precursor bound ACP => Acyl carrier protein + H+ + Phthiocerol precursor  (cytosol)

9. PHTHDLS
   H+ + Phthiocerol precursor => CO2 + Phthiodolone  (cytosol)

10. PHTHS
   S-Adenosyl-L-methionine + NADPH + Phthiodolone => S-Adenosyl-L-homocysteine + NADP+ + Phthiocerol A  (cytosol)